DNA replication in Rickettsia bellii RML369-C

Class: Genetic information processing. Proteins placed by automatic annotation (unreviewed entries).

Member: ribonucleoside-diphosphate reductase (EC 1.17.4.1). Genes: nrdA (RBE_0733, Q1RIK0), nrdB (RBE_0732, Q1RIK1)
  a 2'-deoxyribonucleoside 5'-diphosphate + [thioredoxin]-disulfide + H2O = a ribonucleoside 5'-diphosphate + [thioredoxin]-dithiol [RHEA:23252]
